Organism: Segniliparus rugosus ATCC BAA-974. Proteins placed by automatic annotation (unreviewed entries).

Sub-pathway: 2-amino-4-hydroxy-6-hydroxymethyl-7,8-dihydropteridine diphosphate from 7,8-dihydroneopterin triphosphate
Step 3 of 4: dihydroneopterin aldolase (EC 4.1.2.25); 7,8-dihydroneopterin oxygenase (EC 1.13.11.81). Genes: HMPREF9336_01879 (E5XQX7)
  7,8-dihydroneopterin = 6-hydroxymethyl-7,8-dihydropterin + glycolaldehyde [RHEA:10540]
  7,8-dihydroneopterin + O2 = 7,8-dihydroxanthopterin + glycolaldehyde + formate + H(+) [RHEA:45332]
Step 4 of 4: 2-amino-4-hydroxy-6-hydroxymethyldihydropteridine diphosphokinase (EC 2.7.6.3). Genes: HMPREF9336_01880 (E5XQX8)
  6-hydroxymethyl-7,8-dihydropterin + ATP = (7,8-dihydropterin-6-yl)methyl diphosphate + AMP + H(+) [RHEA:11412]

Sub-pathway: 5,6,7,8-tetrahydrofolate from 7,8-dihydrofolate
Step 1 of 1: dihydrofolate reductase (EC 1.5.1.3). Genes: HMPREF9336_02412 (E5XSE0)
  (6S)-5,6,7,8-tetrahydrofolate + NADP(+) = 7,8-dihydrofolate + NADPH + H(+) [RHEA:15009]

Pathway: tetrahydrofolate biosynthesis (cofactor biosynthesis) in Segniliparus rugosus ATCC BAA-974.
